A KEGG organism pathway
Organism: Bacillus aquiflavi (Prokaryotes > Bacteria > Bacilli > Bacillus)
The steps and any description are KEGG's general ones. This genome's genes are matched to them by orthology.
Only part of this genome's gene assignments is listed here.

## Genes
* rpoD (K6959_11160): RNA polymerase primary sigma factor [K03086]
* rpoN (K6959_14480): RNA polymerase sigma-54 factor [K03092]

Name of this pathway: Flagellar assembly - Bacillus aquiflavi
KEGG pathway baqu02040
Class: Cellular Processes > Cell motility
